# Porphyrin metabolism - Gymnogyps californianus (California condor)
KEGG pathway gcl00860
Organism: Gymnogyps californianus (California condor) (Eukaryotes > Animals > Birds > Accipitriformes)
The steps and any description are KEGG's general ones. This genome's genes are matched to them by orthology.
Class: Metabolism > Metabolism of cofactors and vitamins

Porphyrins are a group of chemical compounds with the backbone ring structure consisting of four linked pyrrole units. Metal complexes of porphyrins, as well as those of corrinoids with the one-carbon shorter ring structure, play important biological roles. They include iron-containing heme, magnesium-containing chlorophyll, nickel-containing coenzyme F430 and cobalt-containing cobamide (such as vitamin B12 coenzyme) as shown in this map.

Heme biosynthesis, plants and bacteria, glutamate => heme (module M00121, partly present):
(1) L-Glutamate => L-Glutamyl-tRNA(Glu). tRNA(Glu) + L-Glutamate + ATP <=> L-Glutamyl-tRNA(Glu) + Diphosphate + AMP (R05578, EC 6.1.1.17). Catalysed by glutamyl-tRNA synthetase: EARS2 (127022524); bifunctional glutamyl/prolyl-tRNA synthetase: EPRS1 (127014292).
(2) L-Glutamyl-tRNA(Glu) => (S)-4-Amino-5-oxopentanoate. Reaction R04109. No gene is listed for this step.
(3) (S)-4-Amino-5-oxopentanoate => 5-Aminolevulinate. Reaction R02272. No gene is listed for this step.
(4) 5-Aminolevulinate => Porphobilinogen. 2 5-Aminolevulinate <=> Porphobilinogen + 2 H2O (R00036, EC 4.2.1.24). Catalysed by porphobilinogen synthase: ALAD (127023648).
(5) Porphobilinogen => Hydroxymethylbilane. 4 Porphobilinogen + H2O <=> Hydroxymethylbilane + 4 Ammonia (R00084, EC 2.5.1.61). Catalysed by hydroxymethylbilane synthase: HMBS (127025744).
(6) Hydroxymethylbilane => Uroporphyrinogen III. Hydroxymethylbilane <=> Uroporphyrinogen III + H2O (R03165, EC 4.2.1.75). Catalysed by uroporphyrinogen-III synthase: UROS (127018102).
(7) Uroporphyrinogen III => Coproporphyrinogen III. Uroporphyrinogen III <=> Coproporphyrinogen III + 4 CO2 (R03197, EC 4.1.1.37). Catalysed by uroporphyrinogen decarboxylase: UROD (127019349).
(8) Coproporphyrinogen III => Protoporphyrinogen IX. Coproporphyrinogen III + Oxygen <=> Protoporphyrinogen IX + 2 CO2 + 2 H2O (R03220, EC 1.3.3.3). Catalysed by coproporphyrinogen III oxidase: CPOX (127023397).
(9) Protoporphyrinogen IX => Protoporphyrin. Reaction R03222 or R09489 or R12605. No gene is listed for this step.
(10) Protoporphyrin => Heme. Protoporphyrin + Fe2+ <=> Heme + 2 H+ (R00310, EC 4.98.1.1). Catalysed by protoporphyrin/coproporphyrin ferrochelatase: FECH (127027292).

Further reactions:
  Cob(II)yrinate a,c diamide => Adenosyl cobyrinate a,c diamide. 2 ATP + 2 Cob(II)yrinate a,c diamide + [Reduced NADPH---hemoprotein reductase] <=> 2 Triphosphate + 2 Adenosyl cobyrinate a,c diamide + [Oxidized NADPH---hemoprotein reductase] (R12184, EC 2.5.1.17). Catalysed by cob(I)alamin adenosyltransferase: MMAB (127023019).
  Coproporphyrin III => Fe-coproporphyrin III. Fe-coproporphyrin III + 2 H+ <=> Coproporphyrin III + Fe2+ (R11329, EC 4.99.1.9). Catalysed by protoporphyrin/coproporphyrin ferrochelatase: FECH.
  Glycine => 5-Aminolevulinate. Succinyl-CoA + Glycine <=> 5-Aminolevulinate + CoA + CO2 (R00830, EC 2.3.1.37). Catalysed by 5-aminolevulinate synthase: ALAS1 (127021431).
  Cob(I)yrinate a,c diamide => Adenosyl cobyrinate a,c diamide. Cob(I)yrinate a,c diamide + ATP <=> Adenosyl cobyrinate a,c diamide + Triphosphate (R05220, EC 2.5.1.17). Catalysed by cob(I)alamin adenosyltransferase: MMAB.
  Uroporphyrinogen I => Coproporphyrinogen I. Uroporphyrinogen I <=> Coproporphyrinogen I + 4 CO2 (R04972, EC 4.1.1.37). Catalysed by uroporphyrinogen decarboxylase: UROD.
  Heme <=> Biliverdin + Fe2+. Heme + 3 [Reduced NADPH---hemoprotein reductase] + 3 Oxygen <=> Biliverdin + CO + Fe2+ + 3 [Oxidized NADPH---hemoprotein reductase] + 3 H2O (R00311, EC 1.14.14.18). Catalysed by heme oxygenase 1: HMOX1 (127020281); heme oxygenase 2: HMOX2 (127022607).
  Fe2+ => Fe3+. Oxygen + 4 Fe2+ + 4 H+ <=> 4 Fe3+ + 2 H2O (R00078, EC 1.16.3.1). Catalysed by ferritin heavy chain: FTH1 (127016719); ceruloplasmin: CP (127020217); hephaestin: HEPHL1 (127013594), HEPH (127019716); frataxin: FXN (127027841).
  Biliverdin => Bilirubin. Bilirubin + NAD+ <=> Biliverdin + NADH + H+ (R02391, EC 1.3.1.24). Catalysed by biliverdin reductase: BLVRA (127013673).
  Bilirubin => Bilirubin beta-diglucuronide. 2 UDP-glucuronate + Bilirubin <=> 2 UDP + Bilirubin beta-diglucuronide (R02389, EC 2.4.1.17). Catalysed by glucuronosyltransferase: 127016188, 127018364, 127018366, 127018368, 127018369, 127018370, 127018371, 127018735.
  Bilirubin beta-diglucuronide => D-Urobilinogen. Bilirubin beta-diglucuronide + 2 H2O + 3 Reduced acceptor <=> D-Urobilinogen + 2 D-Glucuronate + 3 Acceptor (R04979, EC 3.2.1.31). Catalysed by beta-glucuronidase: GUSB (127024448).
  Biliverdin => Bilirubin. Bilirubin + NADP+ <=> Biliverdin + NADPH + H+ (R02393, EC 1.3.1.24). Catalysed by biliverdin reductase: BLVRA.
  Heme => Cytochrome c. Cytochrome c <=> Apocytochrome c + Heme (R02480, EC 4.4.1.17). Catalysed by cytochrome c heme-lyase: 127019211.
  Heme => Heme O. Heme + H2O + trans,trans-Farnesyl diphosphate <=> Heme O + Diphosphate (R07411, EC 2.5.1.141). Catalysed by heme o synthase: 127023936.
  Heme O => Heme A. Heme O + H2O + 2 Acceptor <=> Heme A + 2 Reduced acceptor (R07412, EC 1.17.99.9). Catalysed by heme a synthase: COX15 (127017499).
  Cob(I)alamin => Cobamide coenzyme. ATP + Cob(I)alamin <=> Triphosphate + Cobamide coenzyme (R01492, EC 2.5.1.17). Catalysed by cob(I)alamin adenosyltransferase: MMAB.
  Cobinamide => Adenosyl cobinamide. ATP + Cobinamide <=> Triphosphate + Adenosyl cobinamide (R07268, EC 2.5.1.17). Catalysed by cob(I)alamin adenosyltransferase: MMAB.
